# Nicotinate and nicotinamide metabolism - Limosilactobacillus vaginalis
KEGG pathway lva00760
Organism: Limosilactobacillus vaginalis (Prokaryotes > Bacteria > Bacilli > Limosilactobacillus)
The steps and any description are KEGG's general ones. This genome's genes are matched to them by orthology.
Class: Metabolism > Metabolism of cofactors and vitamins

Reactions
Nicotinate D-ribonucleotide <=> Deamino-NAD+. ATP + Nicotinate D-ribonucleotide <=> Diphosphate + Deamino-NAD+ (R03005, EC 2.7.7.18). Catalysed by nicotinate-nucleotide adenylyltransferase: LV515_05945.
Deamino-NAD+ => NAD+. ATP + Deamino-NAD+ + Ammonia <=> AMP + Diphosphate + NAD+ (R00189, EC 6.3.1.5). Catalysed by NAD+ synthase: nadE (LV515_01410).
Nicotinate D-ribonucleotide <=> Nicotinate. Nicotinate D-ribonucleotide + Diphosphate + ADP + Orthophosphate <=> Nicotinate + 5-Phospho-alpha-D-ribose 1-diphosphate + ATP + H2O + H+ (R01724, EC 6.3.4.21). Catalysed by nicotinate phosphoribosyltransferase: LV515_01405, LV515_07225.
Nicotinamide D-ribonucleotide <=> NAD+. ATP + Nicotinamide D-ribonucleotide <=> Diphosphate + NAD+ (R00137, EC 2.7.7.18). Catalysed by nicotinate-nucleotide adenylyltransferase: LV515_05945.
NAD+ => NADP+. ATP + NAD+ <=> ADP + NADP+ (R00104, EC 2.7.1.23). Catalysed by NAD+ kinase: LV515_02940.
NAD+ => Nicotinamide. NAD+ + Histone N6-acetyl-L-lysine + H2O <=> Nicotinamide + Histone-L-lysine + O-Acetyl-ADP-ribose + H+ (R10633, EC 2.3.1.286). Catalysed by NAD-dependent protein deacetylase/lipoamidase: LV515_01020.
NAD+ => Nicotinamide. NAD+ + Protein N6-acetyl-L-lysine + H2O <=> Nicotinamide + Protein lysine + O-Acetyl-ADP-ribose + H+ (R10634, EC 2.3.1.286). Catalysed by NAD-dependent protein deacetylase/lipoamidase: LV515_01020.
